UDP-N-acetyl-alpha-D-glucosamine biosynthesis in Knoellia aerolata DSM 18566

Class: Nucleotide-sugar biosynthesis. Proteins placed by automatic annotation (unreviewed entries).

Sub-pathway: UDP-N-acetyl-alpha-D-glucosamine from N-acetyl-alpha-D-glucosamine 1-phosphate
Step 1 of 1: UDP-N-acetylglucosamine diphosphorylase (EC 2.7.7.23); glucosamine-1-phosphate N-acetyltransferase (EC 2.3.1.157). Genes: glmU (N801_12955, A0A0A0JX37)
  N-acetyl-alpha-D-glucosamine 1-phosphate + UTP + H(+) = UDP-N-acetyl-alpha-D-glucosamine + diphosphate [RHEA:13509]
  alpha-D-glucosamine 1-phosphate + acetyl-CoA = N-acetyl-alpha-D-glucosamine 1-phosphate + CoA + H(+) [RHEA:13725]
